# Degradation of flavonoids - Butyrivibrio proteoclasticus
KEGG pathway bpb00946
Organism: Butyrivibrio proteoclasticus (Prokaryotes > Bacteria > Clostridia > Butyrivibrio)
Projected from a reference pathway through KEGG orthologs, so not all of it need apply to this organism.
Class: Metabolism > Biosynthesis of other secondary metabolites

Flavonoids are polyphenolic compounds with the C6-C3-C6 skeleton structure. Natural flavonoids, including their O-glycoside and C-glycoside forms, are synthesized as plant secondary metabolites and thus ubiquitously found in foods of plant origin. Because of the potential health benefits of dietary flavonoids, there has been much interest in characterizing the involvement of gut microbiome and identifying key metabolites and their interactions. For example, equol metabolized from soy products is known to have estrogenic activity.

Reactions
Daidzin => Daidzein. Daidzin + H2O <=> Daidzein + beta-D-Glucose (R13051, EC 3.2.1.21). Catalysed by beta-glucosidase: bgl3E (bpr_I2095), bgl3B (bpr_I0847), bgl3C (bpr_I0138), xyl3A (bpr_I0184), bgl3D (bpr_I2096), gh3A (bpr_III218), bgl3A (bpr_I0693); beta-glucosidase: bgl1A (bpr_I1685).
Genistin => Genistein. Genistin + H2O <=> Genistein + beta-D-Glucose (R13052, EC 3.2.1.21). Catalysed by beta-glucosidase: bgl3E, bgl3B, bgl3C, xyl3A, bgl3D, gh3A, bgl3A; beta-glucosidase: bgl1A.
Rutin => Isoquercitrin. Rutin + H2O <=> Isoquercitrin + beta-L-Rhamnose (R13063, EC 3.2.1.40). Catalysed by alpha-L-rhamnosidase: rha78A (bpr_I1686), rha78C (bpr_I2480), rha78D (bpr_III158).
Isoquercitrin => Quercetin. Isoquercitrin + H2O <=> Quercetin + beta-D-Glucose (R13065, EC 3.2.1.21). Catalysed by beta-glucosidase: bgl3E, bgl3B, bgl3C, xyl3A, bgl3D, gh3A, bgl3A; beta-glucosidase: bgl1A.
Naringin => Naringenin 7-O-beta-D-glucoside. Naringin + H2O <=> Naringenin 7-O-beta-D-glucoside + beta-L-Rhamnose (R13064, EC 3.2.1.40). Catalysed by alpha-L-rhamnosidase: rha78A, rha78C, rha78D.
Naringenin 7-O-beta-D-glucoside => Naringenin. Naringenin 7-O-beta-D-glucoside + H2O <=> Naringenin + beta-D-Glucose (R13081, EC 3.2.1.21). Catalysed by beta-glucosidase: bgl3E, bgl3B, bgl3C, xyl3A, bgl3D, gh3A, bgl3A; beta-glucosidase: bgl1A.
